Sphingolipid metabolism in Aspergillus calidoustus

Class: Lipid metabolism. Proteins placed by automatic annotation (unreviewed entries).

Member: sphingolipid 4-desaturase (EC 1.14.19.17). Genes: ASPCAL03793 (A0A0U5FSU9)
  an N-acylsphinganine + 2 Fe(II)-[cytochrome b5] + O2 + 2 H(+) = an N-acylsphing-4-enine + 2 Fe(III)-[cytochrome b5] + 2 H2O [RHEA:46544]
Other members. Genes: ASPCAL04016 (A0A0U4YZT7), ASPCAL05386 (A0A0U5G3X4), ASPCAL09736 (A0A0U5G4M4), ASPCAL08676 (A0A0U5GVX0)
